One subsystem of 1796606.3 (emmamglass/ProbioticsAndWomensHealth), a genome-scale metabolic model of Cupriavidus nantongensis: 81 reactions and 182 genes.
The model file names no subsystems; reactions are grouped by the subsystem or pathway that their identifiers have in BiGG, VMH, KEGG or MetaCyc, so a group may be only a fragment of its pathway.
The model names genes by KEGG entries, such as pser:ABRG53_0221. These are probably homologs, not this organism's own genes.

reaction | equation | compartment | EC | gene rule | PMID
Adenylate Cyclase, Nucleus | ATP => PPi + H+ + cAMP | cytosol | 4.6.1.1 | pser:ABRG53_0221 or teh:GKE56_07695 or pht:BLM14_11895 or len:LEP3755_10520 or bok:DM82_134 or abac:LuPra_00042 or fri:FraEuI1c_6737 or rgl:CS053_11390 or cti:RALTA_A1204 or sulr:B649_05835 or lfs:HFV01_24045 or mic:Mic7113_6168 or lbo:LBWT_16550 or emx:FKV68_21460 or mfu:LILAB_09385 or reh:H16_A0674 or rga:RGR602_CH00817 or aba:Acid345_2395 or msl:Msil_1887 or mico:GDR74_02445 or rpon:G3256_12385 or rhl:LPU83_pLPU83d0820 or mic:Mic7113_1153 or ter:Tery_3412 or arp:NIES39_D02660 or sil:SPO3455 or bof:FQV39_14950 or same:SAMCFNEI73_pA0217 or bgz:XH91_10975 or moc:BB934_40155 or rpon:G3256_03585 or cti:RALTA_B1920 or lcj:NCTC11976_00532 or rhk:Kim5_CH02247 or rbm:TEF_02020 or lep:Lepto7376_4199 or noh:G5V57_28390 or mets:DK389_24730 or hau:Haur_1502 or rrs:RoseRS_2694 or mjl:Mjls_1262 or oac:Oscil6304_5106 or rca:Rcas_3177 or metu:GNH96_04860 or rpon:G3256_15945 or oxy:HCG48_15465 | -
Adenosine 3',5'-Phosphate 5'-Nucleotidohydrolase, Nucleus | cAMP + H2O => AMP + H+ | cytosol | 3.1.4.17, 3.1.4.53 | cti:RALTA_A1430 or ccoh:SAMEA4530647_0482 or nga:Ngar_c25140 or mtea:DK419_12540 or bsca:BBSC_0132 or kie:NCTC12125_04573 | -
Guanylate Cyclase, Nucleus | GTP => cGMP + PPi + H+ | cytosol | 4.6.1.1, 4.6.1.2 | pser:ABRG53_0221 or teh:GKE56_07695 or pht:BLM14_11895 or len:LEP3755_10520 or bok:DM82_134 or abac:LuPra_00042 or fri:FraEuI1c_6737 or rgl:CS053_11390 or cti:RALTA_A1204 or sulr:B649_05835 or lfs:HFV01_24045 or mic:Mic7113_6168 or lbo:LBWT_16550 or emx:FKV68_21460 or mfu:LILAB_09385 or reh:H16_A0674 or rga:RGR602_CH00817 or aba:Acid345_2395 or msl:Msil_1887 or mico:GDR74_02445 or rpon:G3256_12385 or rhl:LPU83_pLPU83d0820 or mic:Mic7113_1153 or ter:Tery_3412 or arp:NIES39_D02660 or sil:SPO3455 or bof:FQV39_14950 or same:SAMCFNEI73_pA0217 or bgz:XH91_10975 or moc:BB934_40155 or rpon:G3256_03585 or cti:RALTA_B1920 or lcj:NCTC11976_00532 or rhk:Kim5_CH02247 or rbm:TEF_02020 or lep:Lepto7376_4199 or noh:G5V57_28390 or mets:DK389_24730 or hau:Haur_1502 or rrs:RoseRS_2694 or mjl:Mjls_1262 or oac:Oscil6304_5106 or rca:Rcas_3177 or metu:GNH96_04860 or rpon:G3256_15945 or oxy:HCG48_15465 | -
Atp:Damp Phosphotransferase | dAMP + ATP + H+ <=> dADP + ADP | cytosol | 2.7.4.11, 2.7.4.3 | cti:RALTA_A0559 | -
2'-Deoxyadenosine 5'-diphosphate:oxidized-thioredoxin | ADP + trdrd <=> H2O + dADP + trdox | cytosol | 1.17.4.1 | rme:Rmet_3087 or cti:RALTA_A2686 or cti:RALTA_A1936 | -
dATP:pyruvate 2-O-phosphotransferase | Phosphoenolpyruvate + H+ + dADP <=> dATP + Pyruvate | cytosol | 2.7.1.40 | cti:RALTA_A3056 or cti:RALTA_A0523 | -
GTP:pyruvate 2-O-phosphotransferase | GDP + Phosphoenolpyruvate + H+ <=> Pyruvate + GTP | cytosol | 2.7.1.40 | cti:RALTA_A3056 or cti:RALTA_A0523 | -
dATP:pyruvate O2-phosphotransferase | Phosphoenolpyruvate + H+ + dGDP <=> Pyruvate + dGTP | cytosol | 2.7.1.40 | cti:RALTA_A3056 or cti:RALTA_A0523 | -
2'-Deoxyguanosine 5'-triphosphate diphosphohydrolase | dGTP + H2O => PPi + 2 H+ + dGMP | cytosol | 3.6.1.-, 3.6.1.19 | gct:GC56T3_0826 or cti:RALTA_A0945 | -
2'-Deoxyguanosine 5'-monophosphate phosphohydrolase | dGMP + H2O => Deoxyguanosine + Phosphate | cytosol | 3.1.3.5 | ome:OLMES_4929 or cti:RALTA_B1000 or spkc:KC8_05760 or sva:SVA_2528 or plat:C6W10_06545 or hvn:EI420_13945 or avi:Avi_3711 or cuh:BJN34_12120 | -
ATP:deoxyguanosine 5'-phosphotransferase | ATP + Deoxyguanosine <=> ADP + H+ + dGMP | cytosol | 2.7.1.113 | cnc:CNE_1c30390 | -
Dgmp Phosphotransferase | ATP + H+ + dGMP <=> ADP + dGDP | cytosol | 2.7.4.12, 2.7.4.8 | cti:RALTA_A0950 | -
2'-Deoxyguanosine 5'-diphosphate:oxidized-thioredoxin | GDP + trdrd <=> dGDP + H2O + trdox | cytosol | 1.17.4.1 | rme:Rmet_3087 or cti:RALTA_A2686 or cti:RALTA_A1936 | -
Dgdp Phosphotransferase | ATP + dGDP <=> ADP + dGTP | cytosol | 2.7.4.6 | cti:RALTA_A1913 | -
dGTP triphosphohydrolase | H2O + dGTP <=> Deoxyguanosine + H+ + Triphosphate | cytosol | 3.1.5.1 | cti:RALTA_A2892 | -
Dadp Phosphotransferase | ATP + dADP <=> ADP + dATP | cytosol | 2.7.4.6 | cti:RALTA_A1913 | -
Adenylokinase | ATP + AMP + H+ <=> 2 ADP | cytosol | 2.7.4.3 | cti:RALTA_A0559 | -
5'-Nucleotidase | H2O + AMP => Adenosine + Phosphate | cytosol | 3.1.3.5 | ome:OLMES_4929 or cti:RALTA_B1000 or spkc:KC8_05760 or sva:SVA_2528 or plat:C6W10_06545 or hvn:EI420_13945 or avi:Avi_3711 or cuh:BJN34_12120 | -
Purine Nucleoside Phosphorylase | Phosphate + Adenosine <=> Adenine + Ribose 1-phosphate | cytosol | 2.4.2.1 | cuh:BJN34_16360 | -
Adenine aminohydrolase | Adenine + H2O + H+ <=> HYXN + NH3 | cytosol | 3.5.4.2 | bcn:Bcen_0541 or acin:CBP34_04590 or cti:RALTA_A0998 | -
Hypoxanthine Phosphoribosyltransferase | PRPP + HYXN => PPi + H+ + IMP | cytosol | 2.4.2.8 | cti:RALTA_A2693 | -
5'-AMP nucleotidase | IMP + H2O <=> Inosine + Phosphate | cytosol | 3.1.3.5, 3.1.3.99 | ome:OLMES_4929 or cti:RALTA_B1000 or spkc:KC8_05760 or sva:SVA_2528 or plat:C6W10_06545 or hvn:EI420_13945 or avi:Avi_3711 or cuh:BJN34_12120 | -
IMP dehydrogenase | H2O + NAD + IMP <=> NADH + H+ + XMP | cytosol | 1.1.1.205 | mja:MJ_1616 or tgg:A3K92_06745 or tpz:Tph_c08930 or cti:RALTA_A1666 | -
Xanthosine 5'-Phosphate Phosphohydrolase | XMP + H2O => Xanthosine + Phosphate | cytosol | 3.1.3.5 | ome:OLMES_4929 or cti:RALTA_B1000 or spkc:KC8_05760 or sva:SVA_2528 or plat:C6W10_06545 or hvn:EI420_13945 or avi:Avi_3711 or cuh:BJN34_12120 | -
Gmp Synthetase | ATP + NH3 + XMP => PPi + AMP + 3 H+ + GMP | cytosol | 6.3.4.1, 6.3.5.2 | cti:RALTA_A1664 or cti:RALTA_A1607 | -
5'-AMP nucleotidase | GMP + H2O <=> Guanosine + Phosphate | cytosol | 3.1.3.5 | ome:OLMES_4929 or cti:RALTA_B1000 or spkc:KC8_05760 or sva:SVA_2528 or plat:C6W10_06545 or hvn:EI420_13945 or avi:Avi_3711 or cuh:BJN34_12120 | -
Guanylate Kinase | ATP + H+ + GMP <=> ADP + GDP | cytosol | 2.7.4.8 | cti:RALTA_A0950 | -
GMP synthase | H2O + ATP + L-Glutamine + XMP => PPi + AMP + L-Glutamate + 3 H+ + GMP | cytosol | 6.3.5.2 | cti:RALTA_A1664 or cti:RALTA_A1607 | -
ADENYLOSUCCINATE-SYNTHASE-RXN | GTP + L-Aspartate + IMP => GDP + Adenylosuccinate + Phosphate + 2 H+ | cytosol | 6.3.4.4 | cuh:BJN34_12010 | -
6-N-(1,2-dicarboxyethyl)AMP AMP-lyase | Adenylosuccinate <=> AMP + Fumarate | cytosol | 4.3.2.2 | cti:RALTA_A2600 | -
6-N-(1,2-Dicarboxyethyl)Amp Amp-Lyase | SAICAR <=> Fumarate + AICAR | cytosol | 4.3.2.2 | cti:RALTA_A2600 | -
10-Formyltetrahydrofolate:5'-phosphoribosyl-5-amino-4- | 10-Formyltetrahydrofolate + AICAR <=> FAICAR + Tetrahydrofolate | cytosol | 2.1.2.3 | cti:RALTA_A0457 | -
Phosphoribosylglycinamide Formyltransferase | 10-Formyltetrahydrofolate + GAR <=> H+ + Tetrahydrofolate + N-Formyl-GAR | cytosol | 2.1.2.2 | cti:RALTA_A2517 or cti:RALTA_A1591 | -
Phosphoribosylformylglycinamidine Synthase | H2O + ATP + L-Glutamine + N-Formyl-GAR => 5'-Phosphoribosylformylglycinamidine + ADP + Phosphate + L-Glutamate + H+ | cytosol | 6.3.5.3 | cti:RALTA_A1453 or hco:LOKO_01542 | -
Phosphoribosylformylglycinamidine Cyclo-Ligase | ATP + 5'-Phosphoribosylformylglycinamidine <=> AIR + ADP + Phosphate + H+ | cytosol | 6.3.3.1 | cuh:BJN34_16440 | -
5-Amino-1-(5-Phospho-D-Ribosyl)Imidazole:Carbon-Dioxide Ligase (Adp-Forming) | ATP + H2CO3 + AIR => 5-phosphoribosyl-5-carboxyaminoimidazole + ADP + Phosphate + 2 H+ | cytosol | 6.3.4.18 | cti:RALTA_A0527 | -
1-(5-Phospho-D-ribosyl)-5-amino-4-imidazolecarboxylate carboxy-lyase | 5'-Phosphoribosyl-4-carboxy-5-aminoimidazole + H+ <=> CO2 + AIR | cytosol | 4.1.1.21 | - | -
IMP 1,2-hydrolase (decyclizing) | FAICAR => H2O + IMP | cytosol | 2.1.2.3, 3.5.4.10 | cti:RALTA_A0457 | -
Hypoxanthine:Nad+ Oxidoreductase | H2O + NAD + HYXN <=> NADH + H+ + XAN | cytosol | 1.17.1.4 | aft:BBF96_04235 or rpj:N234_10490 or cti:RALTA_B0866 or cti:RALTA_B0867 or cti:RALTA_B0900 or mam:Mesau_02466 or cti:RALTA_B0868 or cnc:CNE_2c10390 or dai:Desaci_2041 or bce:BC3165 or cti:RALTA_A1001 or cti:RALTA_A1000 or rpj:N234_10495 or rpj:N234_10485 or cti:RALTA_A2830 or bsem:WJ12_27745 or cti:RALTA_B0901 or sme:SM_b20132 | -
Xmp:Pyrophosphate Phosphoribosyltransferase | XAN + PRPP => PPi + H+ + XMP | cytosol | 2.4.2.22, 2.4.2.8 | cti:RALTA_A2693 or acaa:ACAN_1885 | -
Xanthine Dehydrogenase | H2O + NAD + XAN <=> NADH + H+ + Urate | cytosol | 1.1.1.204, 1.17.1.4 | aft:BBF96_04235 or rpj:N234_10490 or cti:RALTA_B0866 or cti:RALTA_B0867 or cti:RALTA_B0900 or mam:Mesau_02466 or cti:RALTA_B0868 or cnc:CNE_2c10390 or dai:Desaci_2041 or bce:BC3165 or cti:RALTA_A1001 or cti:RALTA_A1000 or rpj:N234_10495 or rpj:N234_10485 or cti:RALTA_A2830 or bsem:WJ12_27745 or cti:RALTA_B0901 or sme:SM_b20132 | -
Urate,Nadh:Oxygen Oxidoreductase (5-Hydroxyisourate Forming) | Urate + NADH + O2 + H+ => H2O + NAD + 5-Hydroxyisourate | cytosol | 1.14.13.113 | cti:RALTA_A1513 or kgy:EHF36_08190 | -
Hydroxyisourate Hydrolase | 5-Hydroxyisourate + H2O <=> 5-Hydroxy-2-oxo-4-ureido-2,5-dihydro-1H-imidazole-5-carboxylate + H+ | cytosol | 3.5.2.17 | cti:RALTA_B0810 or cti:RALTA_A0993 or reh:H16_B0995 | -
Allantoin Synthetase | H+ + 5-Hydroxy-2-oxo-4-ureido-2,5-dihydro-1H-imidazole-5-carboxylate => Allantoin + CO2 | cytosol | 4.1.1.- | cnc:CNE_2c09520 or cti:RALTA_A0989 | -
(S)(+)-Allantoin racemase | Allantoin <=> (R)-Allantoin | cytosol | 5.1.99.3 | cuh:BJN34_16420 or cti:RALTA_B2202 | -
Xanthosine:Orthophosphate Ribosyltransferase | XAN + Ribose 1-phosphate => Phosphate + Xanthosine | cytosol | 2.4.2.-, 2.4.2.1 | cuh:BJN34_16360 | -
Inosine:Phosphate Alpha-D-Ribosyltransferase | HYXN + Ribose 1-phosphate => Phosphate + Inosine | cytosol | 2.4.2.1, 2.4.2.15 | cuh:BJN34_16360 | -
ADENPRIBOSYLTRAN-RXN | PRPP + Adenine => PPi + AMP + H+ | cytosol | 2.4.2.7, 2.4.2.8 | syf:Synpcc7942_2454 or cti:RALTA_A2693 or cti:RALTA_A0339 | -
Amp Phosphoribohydrolase | H2O + AMP <=> alpha-D-Ribose 5-phosphate + Adenine | cytosol | 3.2.2.4 | mec:Q7C_2179 or coz:A3Q34_15925 or cti:RALTA_B0070 | -
Purine Nucleoside Phosphorylase | Guanine + Ribose 1-phosphate => Phosphate + Guanosine | cytosol | 2.4.2.1, 2.4.2.15 | cuh:BJN34_16360 | -
ADENOSINE-KINASE-RXN | ATP + Adenosine => ADP + AMP + H+ | cytosol | 2.7.1.20, 2.7.1.74 | cti:RALTA_A2651 | -
2'-Deoxyadenosine 5'-monophosphate phosphohydrolase | H2O + dAMP => Deoxyadenosine + Phosphate | cytosol | 3.1.3.5 | ome:OLMES_4929 or cti:RALTA_B1000 or spkc:KC8_05760 or sva:SVA_2528 or plat:C6W10_06545 or hvn:EI420_13945 or avi:Avi_3711 or cuh:BJN34_12120 | -
Diphosphate 5-Phospho-Alpha-D-Ribosyltransferase | PRPP + Guanine => PPi + H+ + GMP | cytosol | 2.4.2.22, 2.4.2.7, 2.4.2.8 | syf:Synpcc7942_2454 or cti:RALTA_A2693 or acaa:ACAN_1885 or cti:RALTA_A0339 | -
1-(5'-Phosphoribosyl)-5-Amino-4-Imidazolecarboxamide:Pyrophosphate Phosphoribosyltransferase | 5-Amino-4-imidazolecarboxyamide + PRPP => AICAR + PPi + H+ | cytosol | 2.4.2.7 | syf:Synpcc7942_2454 or cti:RALTA_A0339 | -
Sulfate Adenylyltransferase | APS + PPi => Sulfate + ATP | cytosol | 2.7.7.4 | bra:BRADO1063 or reh:H16_A2996 or saci:Sinac_4068 or pmob:HG718_01310 or rpt:Rpal_0824 or rpc:RPC_4017 or mee:DA075_27050 or nio:NITINOP_1277 or aol:S58_11700 or doe:DENOEST_2560 or rpj:N234_17070 | -
Adenylylsulfate Kinase | ATP + APS <=> 3-phosphoadenylylsulfate + ADP + H+ | cytosol | 2.7.1.25 | bra:BRADO1063 or saci:Sinac_4068 or pmob:HG718_01310 or rpt:Rpal_0824 or rpc:RPC_4017 or nio:NITINOP_1277 or aol:S58_11700 | -
Guanine Deaminase | H2O + H+ + Guanine => NH3 + XAN | cytosol | 3.5.4.3 | rmr:Rmar_2297 or bne:DA69_06770 or aoa:dqs_2356 or cti:RALTA_A0997 | -
Ureidoglycolase | Ureidoglycolate <=> Urea + Glyoxalate | cytosol | 4.3.2.3 | cnc:CNE_1c31500 or aaa:Acav_1666 | -
5-carboxyamino-1-(5-phospho-D-ribosyl)imidazole carboxymutase | 5'-Phosphoribosyl-4-carboxy-5-aminoimidazole => 5-phosphoribosyl-5-carboxyaminoimidazole + H+ | cytosol | 5.4.99.18 | rpj:N234_02820 | -
3.6.4.9-RXN | H2O + ATP => ADP + Phosphate + H+ | cytosol | 3.6.1.15, 3.6.1.3, 3.6.1.5 | saci:Sinac_7086 or smz:SMD_1487 or cti:RALTA_A3123 or mtim:DIR46_02965 or ack:C380_06065 or chd:Calhy_0476 or rmn:TK49_16575 or pna:Pnap_4090 or shd:SUTH_00835 or cgd:CR3_1313 or cti:RALTA_A1866 or thef:E1B22_11400 or gps:C427_1952 or xau:Xaut_4589 or rub:GBA63_18945 or mana:MAMMFC1_02834 or spoa:EQM13_00950 or hha:Hhal_2185 or bac:BamMC406_3390 | -
Allantoinase | (S)-(+)-allantoin + H2O => H+ + Allantoate | cytosol | 3.5.2.5 | cox:E0W60_05655 or pstg:E8M01_19770 or cti:RALTA_A0990 | -
Allantoate deiminase | Allantoate + H2O + 2 H+ <=> Ureidoglycine + CO2 + NH3 | cytosol | 3.5.3.9 | cti:RALTA_A1379 or cti:RALTA_A3043 | -
XTP pyrophosphohydrolase | XTP + H2O => PPi + 2 H+ + XMP | cytosol | 3.6.1.-, 3.6.1.19, 3.6.1.66 | gct:GC56T3_0826 or cti:RALTA_A0945 | -
GTP diphosphohydrolase (diphosphate-forming) | H2O + GTP => PPi + 2 H+ + GMP | cytosol | 3.6.1.19, 3.6.1.8 | gct:GC56T3_0826 or cti:RALTA_A0945 | -
ATP:IDP phosphotransferase | ATP + IDP <=> ADP + ITP | cytosol | 2.7.4.6 | cti:RALTA_A1913 | -
Inosine 5'-triphosphate pyrophosphohydrolase | H2O + ITP => PPi + 2 H+ + IMP | cytosol | 3.6.1.-, 3.6.1.19, 3.6.1.8 | gct:GC56T3_0826 or cti:RALTA_A0945 | -
ATP:ADP phosphatransferase | => | several | - | cti:RALTA_A1913 | - Closed in the default model.
Gdp Phosphotransferase | ATP + GDP <=> ADP + GTP | cytosol | 2.7.4.6 | cti:RALTA_A1913 | -
Atp:Didp Phosphotransferase | dIDP + ATP <=> dITP + ADP | cytosol | 2.7.4.6 | cti:RALTA_A1913 | -
2'-Deoxyinosine-5'-triphosphate pyrophosphohydrolase | dITP + H2O => dIMP + PPi + 2 H+ | cytosol | 3.6.1.-, 3.6.1.19 | gct:GC56T3_0826 or cti:RALTA_A0945 | -
APS:ATP adenylyltransferase | ATP + APS => Sulfate + H+ + AppppA | cytosol | 2.7.7.53 | mmal:CKJ54_13250 or cef:CE0265 or ocn:CUC15_19120 | -
P1,P4-Bis(5'-Adenosyl)-Tetraphosphate Adenylohydrolase | AppppA + H2O <=> ATP + AMP + H+ | cytosol | 3.6.1.17, 3.6.1.61 | mhd:Marky_0630 | -
Bis(5'-Nucleosyl)-Tetraphosphatase (Symmetrical) | H2O + AppppA <=> 2 ADP | cytosol | 3.6.1.41 | cti:RALTA_A2391 | -
ADP:ATP adenylyltransferase | ATP + ADP => Phosphate + H+ + AppppA | cytosol | 2.7.7.53 | mmal:CKJ54_13250 or cef:CE0265 or ocn:CUC15_19120 | -
Glutamine Ribosylpyrophosphate 5-Phosphate Amidotransferase | H2O + L-Glutamine + PRPP => PPi + L-Glutamate + H+ + 5-Phosphoribosylamine | cytosol | 2.4.2.14 | cti:RALTA_A2105 | -
Phosphoribosylglycinamide Synthetase | 5-Phosphoribosylamine + ATP + Glycine => ADP + Phosphate + H+ + GAR | cytosol | 6.3.4.13 | cti:RALTA_A0858 | -
Adp-Ribose Pyrophosphatase | ADPribose + H2O => AMP + 2 H+ + ribose-5-phosphate | cytosol | 3.6.1.-, 3.6.1.13, 3.6.1.21 | cti:RALTA_A1049 | -
Gtp Diphosphokinase | ATP + GTP <=> AMP + 2 H+ + Guanosine 5'-triphosphate,3'-diphosphate | cytosol | 2.7.6.5 | cti:RALTA_A0952 or cti:RALTA_A1259 | -
Guanosine-5'-Triphosphate,3'-Diphosphate Pyrophosphatase | Guanosine 5'-triphosphate,3'-diphosphate + H2O => Guanosine 3',5'-bis(diphosphate) + Phosphate + H+ | cytosol | 3.6.1.11, 3.6.1.40 | cti:RALTA_A1967 or top:TOPB45_0837 or tid:Thein_0147 | -
Guanosine-3',5'-bis(diphosphate) 3'-pyrophosphohydrolase | H2O + Guanosine 3',5'-bis(diphosphate) => PPi + GDP | cytosol | 3.1.7.2 | cti:RALTA_A0952 | -
Phosphoribosylaminoimidazole-Succinocarboxamide Synthetase | ATP + L-Aspartate + 5'-Phosphoribosyl-4-carboxy-5-aminoimidazole => ADP + Phosphate + 2 H+ + SAICAR | cytosol | 6.3.2.6 | cti:RALTA_A0525 | -

Genes: mhd:Marky_0630, cti:RALTA_B0810, cti:RALTA_A0993, reh:H16_B0995, cti:RALTA_A1430, ccoh:SAMEA4530647_0482, nga:Ngar_c25140, mtea:DK419_12540, bsca:BBSC_0132, kie:NCTC12125_04573, pser:ABRG53_0221, teh:GKE56_07695, pht:BLM14_11895, len:LEP3755_10520, bok:DM82_134, abac:LuPra_00042, fri:FraEuI1c_6737, rgl:CS053_11390, cti:RALTA_A1204, sulr:B649_05835, lfs:HFV01_24045, mic:Mic7113_6168, lbo:LBWT_16550, emx:FKV68_21460, mfu:LILAB_09385, reh:H16_A0674, rga:RGR602_CH00817, aba:Acid345_2395, msl:Msil_1887, mico:GDR74_02445, rpon:G3256_12385, rhl:LPU83_pLPU83d0820, mic:Mic7113_1153, ter:Tery_3412, arp:NIES39_D02660, sil:SPO3455, bof:FQV39_14950, same:SAMCFNEI73_pA0217, bgz:XH91_10975, moc:BB934_40155, rpon:G3256_03585, cti:RALTA_B1920, lcj:NCTC11976_00532, rhk:Kim5_CH02247, rbm:TEF_02020, lep:Lepto7376_4199, noh:G5V57_28390, mets:DK389_24730, hau:Haur_1502, rrs:RoseRS_2694, mjl:Mjls_1262, oac:Oscil6304_5106, rca:Rcas_3177, metu:GNH96_04860, rpon:G3256_15945, oxy:HCG48_15465, cti:RALTA_A0559, bcn:Bcen_0541, acin:CBP34_04590, cti:RALTA_A0998, ome:OLMES_4929, cti:RALTA_B1000, spkc:KC8_05760, sva:SVA_2528, plat:C6W10_06545, hvn:EI420_13945, avi:Avi_3711, cuh:BJN34_12120, syf:Synpcc7942_2454, cti:RALTA_A2693, cti:RALTA_A0339, acaa:ACAN_1885, mec:Q7C_2179, coz:A3Q34_15925, cti:RALTA_B0070, bra:BRADO1063, reh:H16_A2996, saci:Sinac_4068, pmob:HG718_01310, rpt:Rpal_0824, rpc:RPC_4017, mee:DA075_27050, nio:NITINOP_1277, aol:S58_11700, doe:DENOEST_2560, rpj:N234_17070, mja:MJ_1616, tgg:A3K92_06745, tpz:Tph_c08930, cti:RALTA_A1666, cti:RALTA_A1379, cti:RALTA_A3043, cti:RALTA_A1664, cti:RALTA_A1607, cti:RALTA_A1513, kgy:EHF36_08190, cuh:BJN34_12010, rmr:Rmar_2297, bne:DA69_06770, aoa:dqs_2356, cti:RALTA_A0997, cnc:CNE_1c31500, aaa:Acav_1666, cti:RALTA_A1967, top:TOPB45_0837, tid:Thein_0147, rpj:N234_02820, aft:BBF96_04235, rpj:N234_10490, cti:RALTA_B0866, cti:RALTA_B0867, cti:RALTA_B0900, mam:Mesau_02466, cti:RALTA_B0868, cnc:CNE_2c10390, dai:Desaci_2041, bce:BC3165, cti:RALTA_A1001, cti:RALTA_A1000, rpj:N234_10495, rpj:N234_10485, cti:RALTA_A2830, bsem:WJ12_27745, cti:RALTA_B0901, sme:SM_b20132, cti:RALTA_A2517, cti:RALTA_A1591, rme:Rmet_3087, cti:RALTA_A2686, cti:RALTA_A1936, saci:Sinac_7086, smz:SMD_1487, cti:RALTA_A3123, mtim:DIR46_02965, ack:C380_06065, chd:Calhy_0476, rmn:TK49_16575, pna:Pnap_4090, shd:SUTH_00835, cgd:CR3_1313, cti:RALTA_A1866, thef:E1B22_11400, gps:C427_1952, xau:Xaut_4589, rub:GBA63_18945, mana:MAMMFC1_02834, spoa:EQM13_00950, hha:Hhal_2185, bac:BamMC406_3390, cnc:CNE_2c09520, cti:RALTA_A0989, cox:E0W60_05655, pstg:E8M01_19770, cti:RALTA_A0990, gct:GC56T3_0826, cti:RALTA_A0945, cti:RALTA_A3056, cti:RALTA_A0523, cuh:BJN34_16420, cti:RALTA_B2202, cnc:CNE_1c30390, cti:RALTA_A1913, cti:RALTA_A0858, mmal:CKJ54_13250, cef:CE0265, ocn:CUC15_19120, cti:RALTA_A1453, hco:LOKO_01542, cti:RALTA_A2105, cuh:BJN34_16440, cti:RALTA_A0527, cti:RALTA_A2892, cuh:BJN34_16360, cti:RALTA_A2391, cti:RALTA_A0457, cti:RALTA_A1049, cti:RALTA_A2651, cti:RALTA_A0950, cti:RALTA_A0952, cti:RALTA_A1259, cti:RALTA_A2600, cti:RALTA_A0525

Subsystem: Purine metabolism